Organism: Primorskyibacter flagellatus. Proteins placed by automatic annotation (unreviewed entries).

Sub-pathway: dimethylallyl diphosphate from (2E)-4-hydroxy-3-methylbutenyl diphosphate
Step 1 of 1: 4-hydroxy-3-methylbut-2-enyl diphosphate reductase (EC 1.17.7.4). Genes: ispH (SAMN06295998_102138, A0A1W1ZSW7)
  isopentenyl diphosphate + 2 oxidized [2Fe-2S]-[ferredoxin] + H2O = (2E)-4-hydroxy-3-methylbut-2-enyl diphosphate + 2 reduced [2Fe-2S]-[ferredoxin] + 2 H(+) [RHEA:24488]
  dimethylallyl diphosphate + 2 oxidized [2Fe-2S]-[ferredoxin] + H2O = (2E)-4-hydroxy-3-methylbut-2-enyl diphosphate + 2 reduced [2Fe-2S]-[ferredoxin] + 2 H(+) [RHEA:24825]

Sub-pathway: dimethylallyl diphosphate from isopentenyl diphosphate
Step 1 of 1: isopentenyl-diphosphate Delta-isomerase (EC 5.3.3.2). Genes: idi (SAMN06295998_10383, A0A1W2AKP6)
  isopentenyl diphosphate = dimethylallyl diphosphate [RHEA:23284]

Pathway: dimethylallyl diphosphate biosynthesis (isoprenoid biosynthesis) in Primorskyibacter flagellatus.
